# Bacterial secretion system - Candidatus Nitrosacidococcus tergens
KEGG pathway ntg03070
Organism: Candidatus Nitrosacidococcus tergens (Prokaryotes > Bacteria > other Gammaproteobacteria > Nitrosacidococcus)
Projected from a reference pathway through KEGG orthologs, so not all of it need apply to this organism.
Only part of this genome's gene assignments is listed here.
Class: Environmental Information Processing > Membrane transport

Genes
* xpsE (NSCAC_0145): general secretion pathway protein E [K02454; EC 7.4.2.8]
* gspG (NSCAC_0147): general secretion pathway protein G [K02456]
* NSCAC_0112: General secretion pathway protein M [K02462]
* secA (NSCAC_1408): preprotein translocase subunit, ATPase [K03070; EC 7.4.2.8]
* secB (NSCAC_0016): protein export chaperone [K03071]
* secD (NSCAC_0327): preprotein translocase subunit SecD [K03072]
* secE (NSCAC_0340): Protein translocase subunit SecE [K03073]
* secF (NSCAC_1661): preprotein translocase subunit SecF [K03074]
* NSCAC_0234: Preprotein translocase, SecG subunit [K03075]
* secY (NSCAC_0373): preprotein translocase membrane subunit [K03076]
* ffh (NSCAC_0527): 4.5S-RNP protein, GTP binding export factor, part of signal recognition particle with 4.5 RNA [K03106; EC 3.6.5.4]
* ftsY (NSCAC_1324): cell division protein [K03110]
* tatA (NSCAC_1733): sec-independent protein translocase protein TatA [K03116]
* tatB (NSCAC_1734): sec-independent protein translocase protein TatB [K03117]
* tatC (NSCAC_1735): sec-independent protein translocase protein TatC [K03118]
* NSCAC_0326: Preprotein translocase, YajC subunit [K03210]
* NSCAC_1199: conserved protein of unknown function [K03210]
* yidC (NSCAC_1781): Membrane protein insertase YidC [K03217]
